Organism: Rattus norvegicus (translated from human by orthology)

Regulation collected from pathway and interaction resources:
A0A0G2JSI8 regulates transcription of [this gene product] [HTRIdb; PMID 20610535]

Target: Snph
Identifier: A0A8I5ZUF6